# Pyruvate metabolism - Pediculus humanus corporis (human body louse)
KEGG pathway phu00620
Organism: Pediculus humanus corporis (human body louse) (Eukaryotes > Animals > Insects > other Insecta)
Derived from the reference map by orthology, which does not show that the pathway is active here.
Class: Metabolism > Carbohydrate metabolism

[Pyruvate oxidation, pyruvate => acetyl-CoA (module M00307, complete in this genome)]
(1) Pyruvate + Thiamin diphosphate => 2-(alpha-Hydroxyethyl)thiamine diphosphate. Pyruvate + Thiamin diphosphate <=> 2-(alpha-Hydroxyethyl)thiamine diphosphate + CO2 (R00014, EC 1.2.4.1). Catalysed by pyruvate dehydrogenase E1 component subunit alpha: Phum_PHUM009780; pyruvate dehydrogenase E1 component subunit beta: Phum_PHUM029050.
(2) 2-(alpha-Hydroxyethyl)thiamine diphosphate + Enzyme N6-(lipoyl)lysine <=> [Dihydrolipoyllysine-residue acetyltransferase] S-acetyldihydrolipoyllysine + Thiamin diphosphate (R03270, EC 1.2.4.1). Catalysed by pyruvate dehydrogenase E1 component subunit alpha: Phum_PHUM009780; pyruvate dehydrogenase E1 component subunit beta: Phum_PHUM029050.
(3) [Dihydrolipoyllysine-residue acetyltransferase] S-acetyldihydrolipoyllysine <=> Acetyl-CoA + Enzyme N6-(dihydrolipoyl)lysine. Acetyl-CoA + Enzyme N6-(dihydrolipoyl)lysine <=> CoA + [Dihydrolipoyllysine-residue acetyltransferase] S-acetyldihydrolipoyllysine (R02569, EC 2.3.1.12). Catalysed by pyruvate dehydrogenase E2 component (dihydrolipoyllysine-residue acetyltransferase): Phum_PHUM042350, Phum_PHUM261830.
  Alternative to steps 1-3: Pyruvate => Acetyl-CoA. Pyruvate + CoA + NAD+ <=> Acetyl-CoA + CO2 + NADH + H+ (R00209, EC 1.2.1.104). Catalysed by pyruvate dehydrogenase E1 component subunit alpha: Phum_PHUM009780; pyruvate dehydrogenase E1 component subunit beta: Phum_PHUM029050; dihydrolipoyl dehydrogenase: Phum_PHUM336850; pyruvate dehydrogenase E2 component (dihydrolipoyllysine-residue acetyltransferase): Phum_PHUM042350, Phum_PHUM261830.
(4) Enzyme N6-(dihydrolipoyl)lysine <=> Enzyme N6-(lipoyl)lysine. Enzyme N6-(dihydrolipoyl)lysine + NAD+ <=> Enzyme N6-(lipoyl)lysine + NADH + H+ (R07618, EC 1.8.1.4). Catalysed by dihydrolipoyl dehydrogenase: Phum_PHUM336850.

[Further reactions]
  (S)-Malate <=> Pyruvate + CO2. (S)-Malate + NADP+ <=> Pyruvate + CO2 + NADPH + H+ (R00216, EC 1.1.1.40). Catalysed by malate dehydrogenase (oxaloacetate-decarboxylating)(NADP+): Phum_PHUM268250.
  Oxaloacetate <=> (S)-Malate. (S)-Malate + NAD+ <=> Oxaloacetate + NADH + H+ (R00342, EC 1.1.1.37). Catalysed by malate dehydrogenase: Phum_PHUM084760, Phum_PHUM154200; malate dehydrogenase: Phum_PHUM590780, Phum_PHUM401560, Phum_PHUM065800, Phum_PHUM339790, Phum_PHUM127890.
  Phosphoenolpyruvate => Pyruvate. ATP + Pyruvate <=> ADP + Phosphoenolpyruvate (R00200, EC 2.7.1.40). Catalysed by pyruvate kinase: Phum_PHUM040970, Phum_PHUM522260.
  Acetyl phosphate => Acetate. Acetyl phosphate + H2O <=> Acetate + Orthophosphate (R00317, EC 3.6.1.7). Catalysed by acylphosphatase: Phum_PHUM256360, Phum_PHUM473470.
  Acetyl-CoA => Acetoacetyl-CoA. 2 Acetyl-CoA <=> CoA + Acetoacetyl-CoA (R00238, EC 2.3.1.9). Catalysed by acetyl-CoA C-acetyltransferase: Phum_PHUM080110, Phum_PHUM080120, Phum_PHUM491240.
  Pyruvate => Oxaloacetate. ATP + Pyruvate + HCO3- <=> ADP + Orthophosphate + Oxaloacetate (R00344, EC 6.4.1.1). Catalysed by pyruvate carboxylase: Phum_PHUM604790.
  Acetyl-CoA => Malonyl-CoA. ATP + Acetyl-CoA + HCO3- <=> ADP + Orthophosphate + Malonyl-CoA (R00742, EC 6.4.1.2). Catalysed by acetyl-CoA carboxylase / biotin carboxylase 1: Phum_PHUM424350.
  Phosphoenolpyruvate => Pyruvate. Nucleoside triphosphate + Pyruvate <=> NDP + Phosphoenolpyruvate (R02320, EC 2.7.1.40). Catalysed by pyruvate kinase: Phum_PHUM040970, Phum_PHUM522260.
  Oxaloacetate <=> Phosphoenolpyruvate. GTP + Oxaloacetate <=> GDP + Phosphoenolpyruvate + CO2 (R00431, EC 4.1.1.32). Catalysed by phosphoenolpyruvate carboxykinase (GTP): Phum_PHUM368600.
  Oxaloacetate <=> Phosphoenolpyruvate. ITP + Oxaloacetate <=> IDP + Phosphoenolpyruvate + CO2 (R00726, EC 4.1.1.32). Catalysed by phosphoenolpyruvate carboxykinase (GTP): Phum_PHUM368600.
  (S)-Malate <=> Fumarate. (S)-Malate <=> Fumarate + H2O (R01082, EC 4.2.1.2). Catalysed by fumarate hydratase, class II: Phum_PHUM229900.
  (S)-Lactate <=> Pyruvate. (S)-Lactate + NAD+ <=> Pyruvate + NADH + H+ (R00703, EC 1.1.1.27). Catalysed by L-lactate dehydrogenase: Phum_PHUM581610.
  Ethanol <=> Acetaldehyde. Ethanol + NADP+ <=> Acetaldehyde + NADPH + H+ (R00746, EC 1.1.1.2). Catalysed by alcohol dehydrogenase (NADP+): Phum_PHUM420690.
  Acetaldehyde <=> Acetate. Acetaldehyde + NAD+ + H2O <=> Acetate + NADH + H+ (R00710, EC 1.2.1.3). Catalysed by aldehyde dehydrogenase (NAD+): Phum_PHUM307790, Phum_PHUM222120; aldehyde dehydrogenase family 7 member A1: Phum_PHUM233600.
  Ethanol <=> Acetaldehyde. Ethanol + NAD+ <=> Acetaldehyde + NADH + H+ (R00754, EC 1.1.1.1). Catalysed by S-(hydroxymethyl)glutathione dehydrogenase / alcohol dehydrogenase: Phum_PHUM451780.
  (R)-S-Lactoylglutathione => (R)-Lactate. (R)-S-Lactoylglutathione + H2O <=> Glutathione + (R)-Lactate (R01736, EC 3.1.2.6). Catalysed by hydroxyacylglutathione hydrolase: Phum_PHUM379610.
  (R)-Lactaldehyde <=> Methylglyoxal. (R)-Lactaldehyde + NAD+ <=> Methylglyoxal + NADH + H+ (R02527, EC 1.1.1.79). Catalysed by glyoxylate/hydroxypyruvate reductase: Phum_PHUM330670.

[Compounds on the reference map, across all species]
Pyruvate; Acetyl-CoA; Acetate; Oxaloacetate; Succinate; Formate; Thiamin diphosphate; Phosphoenolpyruvate; Malonyl-CoA; Acetaldehyde; Fumarate; (S)-Malate; (S)-Lactate; Acetyl phosphate; (R)-Lactate; Acetoacetyl-CoA; (S)-Lactaldehyde; Ethanol; Methylglyoxal; (R)-Lactaldehyde; (R)-2-Hydroxybutane-1,2,4-tricarboxylate; (R)-2-Ethylmalate; alpha-Isopropylmalate; Acetylenedicarboxylate; (R)-S-Lactoylglutathione; 2-Hydroxyethylenedicarboxylate; 2-(alpha-Hydroxyethyl)thiamine diphosphate; Acetyl adenylate; 2-Propylmalate; Enzyme N6-(lipoyl)lysine; Enzyme N6-(dihydrolipoyl)lysine; [Dihydrolipoyllysine-residue acetyltransferase] S-acetyldihydrolipoyllysine

[Modules complete in this genome]
  Pyruvate oxidation, pyruvate => acetyl-CoA (M00307)

[Related pathways]
  Glycolysis / Gluconeogenesis; Citrate cycle (TCA cycle); Fatty acid biosynthesis; Alanine, aspartate and glutamate metabolism; Glycine, serine and threonine metabolism; Valine, leucine and isoleucine biosynthesis; Glyoxylate and dicarboxylate metabolism; Propanoate metabolism; Butanoate metabolism; Nicotinate and nicotinamide metabolism
